D-alanine biosynthesis in Nocardiopsis flavescens

Class: Amino-acid biosynthesis. Proteins placed by automatic annotation (unreviewed entries).

Sub-pathway: D-alanine from L-alanine
Step 1 of 1: alanine racemase (EC 5.1.1.1). Genes: SAMN05421803_103280 (A0A1M6G5T2)
  L-alanine = D-alanine [RHEA:20249]
